Transport, extracellular in Aeribacillus pallidus 8m3
Subsystem of EMBL GEMs Aeribacillus pallidus 8m3, a genome-scale metabolic model of Aeribacillus pallidus 8m3. It holds 41 reactions and 38 genes.
The model file names no subsystems; reactions are grouped by the subsystem or pathway that their identifiers have in BiGG, VMH, KEGG or MetaCyc, so a group may be only a fragment of its pathway.

- 4-Aminobutanoate [extracellular space] + H+ [extracellular space] ⇌ 4-Aminobutanoate [cytosol] + H+ [cytosol]. 4 aminobutyrate reversible transport in via proton symport, encoded by WP_063386344.1.
- Acetoacetate [extracellular space] + H+ [extracellular space] ⇌ Acetoacetate [cytosol] + H+ [cytosol]. Acetoacetate transport via proton symport, encoded by WP_063388775.1.
- Acetaldehyde [extracellular space] ⇌ Acetaldehyde [cytosol]. Acetaldehyde reversible transport, spontaneous (no gene).
- 2-Oxoglutarate [extracellular space] + H+ [extracellular space] ⇌ 2-Oxoglutarate [cytosol] + H+ [cytosol]. 2 oxoglutarate reversible transport via symport, encoded by WP_063387234.1.
- L-Alanine [extracellular space] + H+ [extracellular space] ⇌ L-Alanine [cytosol] + H+ [cytosol]. L alanine reversible transport via proton symport, encoded by WP_063386344.1 or WP_063388566.1.
- D Arabinose [extracellular space] ⇌ D Arabinose [cytosol]. D arabinose reversible transport, no gene assigned.
- L-Arginine [extracellular space] + H+ [extracellular space] → L-Arginine [cytosol] + H+ [cytosol]. L arganine reversible transport via proton symport, encoded by WP_063386482.1.
- L-Arginine [extracellular space] ⇌ L-Arginine [cytosol]. ARGtiDF, encoded by WP_063388906.1.
- L-Aspartate [extracellular space] + 2 H+ [extracellular space] → L-Aspartate [cytosol] + 2 H+ [cytosol]. Aspartate transport via proton symport (2 H), encoded by WP_063386324.1.
- Butyrate (n-C4:0) [extracellular space] + H+ [extracellular space] ⇌ Butyrate (n-C4:0) [cytosol] + H+ [cytosol]. Butyrate transport via proton symport, reversible, encoded by WP_063388775.1.
- Benzoate [extracellular space] ⇌ Benzoate [cytosol]. Benzoate transport (diffusion), spontaneous (no gene).
- 1,5-Diaminopentane [cytosol] + H+ [extracellular space] + L-Lysine [extracellular space] → H+ [cytosol] + L-Lysine [cytosol] + 1,5-Diaminopentane [extracellular space]. Lysine/Cadaverine antiporter, no gene assigned.
- L-Lysine [extracellular space] ⇌ L-Lysine [cytosol]. LYStiDF, encoded by WP_063388906.1.
- CO2 [extracellular space] ⇌ CO2 [cytosol]. CO2 transporter via diffusion, spontaneous (no gene).
- H+ [extracellular space] + D-Lactate [extracellular space] ⇌ H+ [cytosol] + D-Lactate [cytosol]. D lactate transport via proton symport, encoded by WP_063386496.1 or WP_063388268.1.
- ATP [cytosol] + H2O [cytosol] + Deoxyribose [extracellular space] → ADP [cytosol] + H+ [cytosol] + Phosphate [cytosol] + Deoxyribose [cytosol]. Deoxyribose transport via ABC system, encoded by WP_063387628.1 and WP_063387651.1 and WP_063388308.1 and WP_063389250.1.
- Ethanolamine [extracellular space] ⇌ Ethanolamine [cytosol]. Ethanolamine transport via diffusion  extracellular, no gene assigned.
- L-Fucose [extracellular space] + H+ [extracellular space] ⇌ L-Fucose [cytosol] + H+ [cytosol]. L-fucose transport via proton symport, no gene assigned.
- Fumarate [extracellular space] + 2 H+ [extracellular space] → Fumarate [cytosol] + 2 H+ [cytosol]. Fumarate transport via proton symport (2 H), encoded by WP_063386324.1.
- Glycolate [extracellular space] + H+ [extracellular space] ⇌ Glycolate [cytosol] + H+ [cytosol]. Glycolate transport via proton symport, reversible, encoded by WP_063388268.1 or WP_082830329.1.
- Glycerol [cytosol] ⇌ Glycerol [extracellular space]. Glycerol transport via channel, encoded by WP_063387210.1.
- Glycine [extracellular space] + H+ [extracellular space] ⇌ Glycine [cytosol] + H+ [cytosol]. Glycine reversible transport via proton symport, encoded by WP_063386344.1.
- Guanine [extracellular space] + H+ [extracellular space] → Guanine [cytosol] + H+ [cytosol]. Guanine reversible transport via proton symport, encoded by WP_063386600.1 or WP_063388831.1.
- H2O [extracellular space] ⇌ H2O [cytosol]. H2O transport via diffusion, spontaneous (no gene).
- Hydrogen sulfide [extracellular space] ⇌ Hydrogen sulfide [cytosol]. H2St, spontaneous (no gene).
- H+ [extracellular space] + Hypoxanthine [extracellular space] → H+ [cytosol] + Hypoxanthine [cytosol]. Hypoxanthine reversible transport via proton symport, encoded by WP_063386600.1 or WP_063388831.1.
- H+ [extracellular space] + Potassium [extracellular space] → H+ [cytosol] + Potassium [cytosol]. Potassium reversible transport  via proton symport, encoded by WP_063387734.1 or WP_063389192.1 or (WP_063389377.1 and WP_063389637.1).
- H+ [extracellular space] + L-Lactate [extracellular space] ⇌ H+ [cytosol] + L-Lactate [cytosol]. L lactate reversible transport via proton symport, encoded by WP_063388268.1 or WP_082830329.1.
- H+ [extracellular space] + L-Lysine [extracellular space] → H+ [cytosol] + L-Lysine [cytosol]. L lysine reversible transport via proton symport, encoded by WP_063389705.1.
- 2 H+ [extracellular space] + L-Malate [extracellular space] → 2 H+ [cytosol] + L-Malate [cytosol]. Malate transport via proton symport (2 H), encoded by WP_063386324.1.
- Sodium [cytosol] + H+ [extracellular space] → H+ [cytosol] + Sodium [extracellular space]. Sodium proton antiporter  HNA is 11, encoded by WP_063386599.1 or WP_063387058.1 or WP_063387059.1 or WP_063387060.1 or WP_063387061.1 or WP_063387062.1 or WP_063387063.1 or WP_063387064.1 or WP_063387500.1 or WP_063387735.1.
- Ammonium [extracellular space] ⇌ Ammonium [cytosol]. Ammonia reversible transport, encoded by WP_063389440.1 or WP_082830408.1 (can also be spontaneous).
- Nitric oxide [extracellular space] ⇌ Nitric oxide [cytosol]. NO transport (diffusion), no gene assigned.
- O2 [extracellular space] ⇌ O2 [cytosol]. O2 transport  diffusion, spontaneous (no gene).
- Ornithine [extracellular space] ⇌ Ornithine [cytosol]. Ornithine transport via diffusion, encoded by WP_063388906.1.
- H+ [extracellular space] + (R)-Pantothenate [extracellular space] ⇌ H+ [cytosol] + (R)-Pantothenate [cytosol]. Pantothenate reversible transport via proton symport, encoded by WP_063389592.1.
- H+ [extracellular space] + L-Proline [extracellular space] ⇌ H+ [cytosol] + L-Proline [cytosol]. L proline reversible transport via proton symport, encoded by WP_063386488.1 or WP_082830280.1.
- Spermidine [cytosol] + H+ [extracellular space] → H+ [cytosol] + Spermidine [extracellular space]. Spermidine transport out via proton antiport, encoded by WP_063389684.1.
- 2 H+ [extracellular space] + Succinate [extracellular space] → 2 H+ [cytosol] + Succinate [cytosol]. Succinate transport via proton symport (2 H), encoded by WP_063386324.1.
- H+ [extracellular space] + Succinate [extracellular space] ⇌ H+ [cytosol] + Succinate [cytosol]. Succinate transport via proton symport, encoded by WP_063386324.1.
- H+ [extracellular space] + Thiamin [extracellular space] → H+ [cytosol] + Thiamin [cytosol]. Thiamine transport in via proton symport, no gene assigned.